# Sulfoquinovose metabolism - Desulfotalea psychrophila
KEGG pathway dps00566
Organism: Desulfotalea psychrophila (Prokaryotes > Bacteria > Thermodesulfobacteriota > Desulfotalea)
The steps and any description are KEGG's general ones. This genome's genes are matched to them by orthology.

[Reactions]
Sulfoacetaldehyde => 2-Hydroxyethanesulfonate. 2-Hydroxyethanesulfonate + NAD+ <=> Sulfoacetaldehyde + NADH + H+ (R13009, EC 1.1.1.433). Catalysed by sulfoacetaldehyde reductase (NADH): DP0542, DP0546.
(2R)-3-Sulfolactate <=> 3-Sulfopyruvate. (2R)-3-Sulfolactate + NAD+ <=> 3-Sulfopyruvate + NADH + H+ (R07136, EC 1.1.1.37). Catalysed by malate dehydrogenase: DP0661.
